Gemmobacter-aquarius (paromita98/RECONSTRUCTION-OF-GENOME-SCALE-METABOLIC-MODEL): (R)-cysteate degradation
Organism: Paragemmobacter aquarius
7 reactions and 3 genes.

1. L-Aspartate:2-oxoglutarate aminotransferase (rxn00260_c0), EC 2.6.1.1
   2-Oxoglutarate + L-Aspartate ⇌ L-Glutamate + Oxaloacetate  (cytosol)
   Genes: NZ_CP028918_1_2445599_2446780 or NZ_CP028918_1_351560_352732

2. L-Phenylalanine:2-oxoglutarate aminotransferase (rxn00493_c0), EC 2.6.1.1, 2.6.1.57, 2.6.1.27
   2-Oxoglutarate + L-Phenylalanine ⇌ L-Glutamate + Phenylpyruvate  (cytosol)
   Genes: NZ_CP028918_1_2445599_2446780 or NZ_CP028918_1_351560_352732

3. L-Tyrosine:2-oxoglutarate aminotransferase (rxn00527_c0), EC 2.6.1.1
   2-Oxoglutarate + L-Tyrosine ⇌ L-Glutamate + p-hydroxyphenylpyruvate  (cytosol)
   Genes: NZ_CP028918_1_2445599_2446780 or NZ_CP028918_1_351560_352732

4. L-Cysteine:2-oxoglutarate aminotransferase (rxn00647_c0), EC 2.6.1.1
   2-Oxoglutarate + L-Cysteine ⇌ L-Glutamate + Mercaptopyruvate  (cytosol)
   Genes: NZ_CP028918_1_2445599_2446780 or NZ_CP028918_1_351560_352732

5. L-Cysteate:2-oxoglutarate aminotransferase (rxn01757_c0), EC 2.6.1.1
   2-Oxoglutarate + L-Cysteate ⇌ L-Glutamate + 3-Sulfopyruvate  (cytosol)
   Genes: NZ_CP028918_1_2445599_2446780 or NZ_CP028918_1_351560_352732

6. 3-Sulfino-L-alanine:2-oxoglutarate aminotransferase (rxn01906_c0), EC 2.6.1.1
   2-Oxoglutarate + 3-Sulfinoalanine ⇌ L-Glutamate + 3-Sulfinopyruvate  (cytosol)
   Genes: NZ_CP028918_1_2445599_2446780 or NZ_CP028918_1_351560_352732

7. L-erythro-4-Hydroxyglutamate:2-oxoglutarate aminotransferase (rxn15507_c0), EC 2.6.1.1
   2-Oxoglutarate + (2S,4R)-2-amino-4-hydroxypentanedioate ⇌ L-Glutamate + (2R)-2-hydroxy-4-oxopentanedioate  (cytosol)
   Genes: NZ_CP028918_1_2445599_2446780 or NZ_CP028918_1_2468764_2468006 or NZ_CP028918_1_351560_352732

Genes: NZ_CP028918_1_2445599_2446780, NZ_CP028918_1_351560_352732, NZ_CP028918_1_2468764_2468006